# One carbon pool by folate - Gluconobacter albidus
KEGG pathway gal00670
Organism: Gluconobacter albidus (Prokaryotes > Bacteria > Alphaproteobacteria > Gluconobacter)
Genes are placed on KEGG's reference pathway by orthology. The organism may not use every step.
Class: Metabolism > Metabolism of cofactors and vitamins

C1-unit interconversion, prokaryotes (module M00140, partly present):
1) Tetrahydrofolate <=> 5,10-Methylenetetrahydrofolate. 5,10-Methylenetetrahydrofolate + Glycine + H2O <=> Tetrahydrofolate + L-Serine (R00945, EC 2.1.2.1). Catalysed by glycine hydroxymethyltransferase: glyA (A0U94_06435).
2) 5,10-Methylenetetrahydrofolate <=> 5,10-Methenyltetrahydrofolate. 5,10-Methylenetetrahydrofolate + NADP+ <=> 5,10-Methenyltetrahydrofolate + NADPH (R01220, EC 1.5.1.5). Catalysed by methylenetetrahydrofolate dehydrogenase (NADP+) / methenyltetrahydrofolate cyclohydrolase: A0U94_11450.
3) 5,10-Methenyltetrahydrofolate <=> 10-Formyltetrahydrofolate. 5,10-Methenyltetrahydrofolate + H2O <=> 10-Formyltetrahydrofolate + H+ (R01655, EC 3.5.4.9). Catalysed by methylenetetrahydrofolate dehydrogenase (NADP+) / methenyltetrahydrofolate cyclohydrolase: A0U94_11450.
4) 10-Formyltetrahydrofolate <=> Tetrahydrofolate. Reaction R00943. No gene is listed for this step.

Further reactions:
  5-Methyltetrahydrofolate <=> Tetrahydrofolate. 5-Methyltetrahydrofolate + L-Homocysteine <=> Tetrahydrofolate + L-Methionine (R00946, EC 2.1.1.13). Catalysed by 5-methyltetrahydrofolate--homocysteine methyltransferase: A0U94_04480.
  Tetrahydrofolate <=> 5,10-Methylenetetrahydrofolate. [Protein]-S8-aminomethyldihydrolipoyllysine + Tetrahydrofolate <=> Dihydrolipoylprotein + 5,10-Methylenetetrahydrofolate + Ammonia (R04125, EC 2.1.2.10). Catalysed by glycine cleavage system T protein (aminomethyltransferase): gcvT (A0U94_13115).
  5,10-Methylenetetrahydrofolate <=> Tetrahydrofolate. 5,10-Methylenetetrahydrofolate + dUMP + NADPH + H+ <=> Tetrahydrofolate + dTMP + NADP+ (R06613, EC 2.1.1.148). Catalysed by thymidylate synthase (FAD): A0U94_10595.
  5,10-Methenyltetrahydrofolate => Folinic acid. Folinic acid <=> 5,10-Methenyltetrahydrofolate + H2O (R02300, EC 2.1.2.10). Catalysed by glycine cleavage system T protein (aminomethyltransferase): gcvT.
  Folinic acid => 5,10-Methenyltetrahydrofolate. ATP + Folinic acid + H+ <=> ADP + Orthophosphate + 5,10-Methenyltetrahydrofolate (R02301, EC 6.3.3.2). Catalysed by 5-formyltetrahydrofolate cyclo-ligase: A0U94_08205.
  5,10-Methenyltetrahydrofolate => Tetrahydrofolate. 5'-Phosphoribosylglycinamide + 5,10-Methenyltetrahydrofolate + H2O <=> 5'-Phosphoribosyl-N-formylglycinamide + Tetrahydrofolate (R04326, EC 2.1.2.2). Catalysed by phosphoribosylglycinamide formyltransferase 1: A0U94_03775.
  10-Formyltetrahydrofolate => Tetrahydrofolate. 10-Formyltetrahydrofolate + H2O <=> Formate + Tetrahydrofolate (R00944, EC 3.5.1.10). Catalysed by formyltetrahydrofolate deformylase: purU (A0U94_04475).
  10-Formyltetrahydrofolate => Tetrahydrofolate. L-Methionyl-tRNA + 10-Formyltetrahydrofolate <=> Tetrahydrofolate + N-Formylmethionyl-tRNA (R03940, EC 2.1.2.9). Catalysed by methionyl-tRNA formyltransferase: A0U94_03290.
  10-Formyltetrahydrofolate <=> Tetrahydrofolate. 10-Formyltetrahydrofolate + 5'-Phosphoribosylglycinamide <=> Tetrahydrofolate + 5'-Phosphoribosyl-N-formylglycinamide (R04325, EC 2.1.2.2). Catalysed by phosphoribosylglycinamide formyltransferase 1: A0U94_03775.
  10-Formyltetrahydrofolate <=> Tetrahydrofolate. 10-Formyltetrahydrofolate + 1-(5'-Phosphoribosyl)-5-amino-4-imidazolecarboxamide <=> Tetrahydrofolate + 1-(5'-Phosphoribosyl)-5-formamido-4-imidazolecarboxamide (R04560, EC 2.1.2.3). Catalysed by phosphoribosylaminoimidazolecarboxamide formyltransferase / IMP cyclohydrolase: purH (A0U94_09150).

Modules complete in this genome:
  Glycine cleavage system (M00621)
